UDP-alpha-D-glucuronate biosynthesis in Psychroflexus gondwanensis ACAM 44

Class: Nucleotide-sugar biosynthesis. Proteins placed by automatic annotation (unreviewed entries).

Sub-pathway: UDP-alpha-D-glucuronate from UDP-alpha-D-glucose
Step 1 of 1: UDP-glucose 6-dehydrogenase (EC 1.1.1.22). Genes: pgond44_13427 (N1WIV8)
  UDP-alpha-D-glucose + 2 NAD(+) + H2O = UDP-alpha-D-glucuronate + 2 NADH + 3 H(+) [RHEA:23596]
